Cyanoamino acid metabolism - Neisseria brasiliensis
KEGG pathway nbl00460
Organism: Neisseria brasiliensis (Prokaryotes > Bacteria > Betaproteobacteria > Neisseria)
Projected from a reference pathway through KEGG orthologs, so not all of it need apply to this organism.
Class: Metabolism > Metabolism of other amino acids

Reactions
  L-Asparagine => L-Aspartate. L-Asparagine + H2O <=> L-Aspartate + Ammonia (R00485, EC 3.5.1.1). Catalysed by L-asparaginase: GJV52_01820.
  3-Cyano-L-alanine => gamma-Glutamyl-beta-cyanoalanine. 3-Cyano-L-alanine + L-Glutamate <=> gamma-Glutamyl-beta-cyanoalanine + H2O (R03970, EC 2.3.2.2). Catalysed by gamma-glutamyltranspeptidase / glutathione hydrolase: ggt (GJV52_05655).
  3-Aminopropiononitrile => gamma-Glutamyl-beta-aminopropiononitrile. 3-Aminopropiononitrile + L-Glutamate <=> gamma-Glutamyl-beta-aminopropiononitrile + H2O (R03971, EC 2.3.2.2). Catalysed by gamma-glutamyltranspeptidase / glutathione hydrolase: ggt.
  Glycine <=> L-Serine. 5,10-Methylenetetrahydrofolate + Glycine + H2O <=> Tetrahydrofolate + L-Serine (R00945, EC 2.1.2.1). Catalysed by glycine hydroxymethyltransferase: GJV52_11810.
